Organism: Corynebacterium pseudopelargi. Proteins placed by automatic annotation (unreviewed entries).

Sub-pathway: (S)-dihydroorotate from bicarbonate
Step 1 of 3: carbamoyl-phosphate synthase (glutamine-hydrolyzing) (EC 6.3.5.5); glutaminase (EC 3.5.1.2). Genes: carA2 (CPPEL_05345, A0A3G6ITW3)
  hydrogencarbonate + L-glutamine + 2 ATP + H2O = carbamoyl phosphate + L-glutamate + 2 ADP + phosphate + 2 H(+) [RHEA:18633]
  L-glutamine + H2O = L-glutamate + NH4(+) [RHEA:15889]
Step 1 of 3: carbamoyl-phosphate synthase (glutamine-hydrolyzing) (EC 6.3.5.5); carbamoyl-phosphate synthase (ammonia) (EC 6.3.4.16). Genes: carB (CPPEL_05350, A0A3G6IYI1)
  hydrogencarbonate + L-glutamine + 2 ATP + H2O = carbamoyl phosphate + L-glutamate + 2 ADP + phosphate + 2 H(+) [RHEA:18633]
  hydrogencarbonate + NH4(+) + 2 ATP = carbamoyl phosphate + 2 ADP + phosphate + 2 H(+) [RHEA:18029]
Step 2 of 3: aspartate carbamoyltransferase (EC 2.1.3.2). Genes: pyrB (CPPEL_05335, A0A3G6IUD8)
  carbamoyl phosphate + L-aspartate = N-carbamoyl-L-aspartate + phosphate + H(+) [RHEA:20013]
Step 3 of 3: dihydroorotase (EC 3.5.2.3). Genes: pyrC (CPPEL_05340, A0A3G6IX09)
  (S)-dihydroorotate + H2O = N-carbamoyl-L-aspartate + H(+) [RHEA:24296]

Sub-pathway: orotate from (S)-dihydroorotate (quinone route)
Step 1 of 1: dihydroorotate dehydrogenase (quinone) (EC 1.3.5.2). Genes: pyrD (CPPEL_05690, A0A3G6IUJ7)
  (S)-dihydroorotate + a quinone = orotate + a quinol [RHEA:30187]

Sub-pathway: UMP from orotate
Step 1 of 2: orotate phosphoribosyltransferase (EC 2.4.2.10). Genes: pyrE (CPPEL_01245, A0A3G6IS48)
  orotidine 5'-phosphate + diphosphate = orotate + 5-phospho-alpha-D-ribose 1-diphosphate [RHEA:10380]
Step 2 of 2: orotidine-5'-phosphate decarboxylase (EC 4.1.1.23). Genes: pyrF (CPPEL_05355, A0A3G6ITW1)
  orotidine 5'-phosphate + H(+) = UMP + CO2 [RHEA:11596]

Pathway: UMP biosynthesis via de novo pathway (pyrimidine metabolism) in Corynebacterium pseudopelargi.
